ZMPSTE24
Organism: Homo sapiens
Evidence: text mining, prediction, high-throughput screens or automatic expansion of pathway diagrams; not curated as such by hand
Identifier: O75844
Protein name: CAAX prenyl protease 1 homolog

Text-mined or predicted regulation:
1. Transcription factors without a cited paper, each regulates transcription of ZMPSTE24: BCLAF1, GABPA [ENCODE-proximal]; E2F1, EGR1, ETS1, FOXP1, HNF4A [PAZAR, DoRothEA confidence D]; MYC [RegNetwork, TRED, DoRothEA confidence D]; NR1H3, ZBTB11, ZNF165 [ReMap, DoRothEA confidence D]